Organism: Penicillium nalgiovense. Proteins placed by automatic annotation (unreviewed entries).

Other members. Genes: PENNAL_c0006G09449 (A0A1V6Z089), PENNAL_c0006G07083 (A0A1V6Z0K1)

Pathway: biotin biosynthesis (cofactor biosynthesis) in Penicillium nalgiovense.
